A KEGG organism pathway
Organism: Talaromyces marneffei (Eukaryotes > Fungi > Ascomycetes > Eurotiomycetes)
Derived from the reference map by orthology, which does not show that the pathway is active here.

## Reaction sequence 1 (genes listed for only part of it)
1. CO2 + D-Ribulose 1,5-bisphosphate => 3-Phospho-D-glycerate. Reaction R00024. No gene is listed for this step.
2. 3-Phospho-D-glycerate => 3-Phospho-D-glyceroyl phosphate. ATP + 3-Phospho-D-glycerate <=> ADP + 3-Phospho-D-glyceroyl phosphate (R01512, EC 2.7.2.3). Catalysed by phosphoglycerate kinase: EYB26_003128.
3. 3-Phospho-D-glyceroyl phosphate => D-Glyceraldehyde 3-phosphate. D-Glyceraldehyde 3-phosphate + Orthophosphate + NAD+ <=> 3-Phospho-D-glyceroyl phosphate + NADH + H+ (R01061, EC 1.2.1.12). Catalysed by glyceraldehyde 3-phosphate dehydrogenase (phosphorylating): EYB26_005170.
4. D-Glyceraldehyde 3-phosphate <=> Glycerone phosphate (R01015, EC 5.3.1.1). Catalysed by triosephosphate isomerase (TIM): EYB26_001873, EYB26_003549.
5. D-Glyceraldehyde 3-phosphate + Glycerone phosphate => D-Fructose 1,6-bisphosphate. D-Fructose 1,6-bisphosphate <=> Glycerone phosphate + D-Glyceraldehyde 3-phosphate (R01068, EC 4.1.2.13). Catalysed by fructose-bisphosphate aldolase, class II: EYB26_000570.
6. D-Fructose 1,6-bisphosphate => D-Fructose 6-phosphate. D-Fructose 1,6-bisphosphate + H2O <=> D-Fructose 6-phosphate + Orthophosphate (R00762, EC 3.1.3.11). Catalysed by fructose-1,6-bisphosphatase I: EYB26_005350.
7. D-Fructose 6-phosphate + D-Glyceraldehyde 3-phosphate <=> D-Erythrose 4-phosphate + D-Xylulose 5-phosphate (R01067, EC 2.2.1.1). Catalysed by transketolase: EYB26_002892.
8. D-Erythrose 4-phosphate + Glycerone phosphate => Sedoheptulose 1,7-bisphosphate. Sedoheptulose 1,7-bisphosphate <=> Glycerone phosphate + D-Erythrose 4-phosphate (R01829, EC 4.1.2.13). Catalysed by fructose-bisphosphate aldolase, class II: EYB26_000570.
9. From the product of step 7: D-Erythrose 4-phosphate + D-Fructose 6-phosphate => Sedoheptulose 7-phosphate + D-Glyceraldehyde 3-phosphate. Sedoheptulose 7-phosphate + D-Glyceraldehyde 3-phosphate <=> D-Erythrose 4-phosphate + D-Fructose 6-phosphate (R08575, EC 2.2.1.2). Catalysed by transaldolase: EYB26_003984.
10. From the product of step 8: Sedoheptulose 1,7-bisphosphate => Sedoheptulose 7-phosphate. Reaction R01845. No gene is listed for this step.
11. Sedoheptulose 7-phosphate + D-Glyceraldehyde 3-phosphate <=> D-Ribose 5-phosphate + D-Xylulose 5-phosphate (R01641, EC 2.2.1.1). Catalysed by transketolase: EYB26_002892.
12. D-Ribose 5-phosphate <=> D-Ribulose 5-phosphate (R01056, EC 5.3.1.6). Catalysed by ribose 5-phosphate isomerase A: EYB26_002037; ribose 5-phosphate isomerase B: EYB26_003550.
13. From the product of step 11: D-Xylulose 5-phosphate => D-Ribulose 5-phosphate. D-Ribulose 5-phosphate <=> D-Xylulose 5-phosphate (R01529, EC 5.1.3.1). Catalysed by ribulose-phosphate 3-epimerase: EYB26_008734.
14. D-Ribulose 5-phosphate => D-Ribulose 1,5-bisphosphate. Reaction R01523. No gene is listed for this step.

## Reaction sequence 2 (genes listed for only part of it)
1. Phosphoenolpyruvate => Oxaloacetate. Reaction R00345. No gene is listed for this step.
2. Oxaloacetate <=> L-Aspartate. L-Aspartate + 2-Oxoglutarate <=> Oxaloacetate + L-Glutamate (R00355, EC 2.6.1.1). Catalysed by aspartate aminotransferase, cytoplasmic: EYB26_004776, EYB26_000287; aspartate aminotransferase, mitochondrial: EYB26_005243.
3. L-Aspartate <=> Oxaloacetate. Reaction R00355 (EYB26_004776, EYB26_000287, EYB26_005243), as in step 2 of reaction sequence 2.
4. Oxaloacetate => Phosphoenolpyruvate. ATP + Oxaloacetate <=> ADP + Phosphoenolpyruvate + CO2 (R00341, EC 4.1.1.49). Catalysed by phosphoenolpyruvate carboxykinase (ATP): EYB26_001690.

## Further reactions
Oxaloacetate => (S)-Malate. (S)-Malate + NAD+ <=> Oxaloacetate + NADH + H+ (R00342, EC 1.1.1.37). Catalysed by malate dehydrogenase: EYB26_007380, EYB26_009640.
Pyruvate <=> L-Alanine. L-Alanine + 2-Oxoglutarate <=> Pyruvate + L-Glutamate (R00258, EC 2.6.1.2). Catalysed by alanine transaminase: EYB26_001531.
(S)-Malate <=> Pyruvate + CO2. (S)-Malate + NADP+ <=> Pyruvate + CO2 + NADPH + H+ (R00216, EC 1.1.1.40). Catalysed by malate dehydrogenase (oxaloacetate-decarboxylating)(NADP+): EYB26_005715.

The pathway described above: Carbon fixation in photosynthetic organisms - Talaromyces marneffei
KEGG pathway tmf00710
Class: Metabolism > Energy metabolism
